Alternate Carbon Metabolism in Mesoplasma chauliocola ATCC 49578
Subsystem of EMBL GEMs Mesoplasma chauliocola ATCC 49578, a genome-scale metabolic model of Mesoplasma chauliocola ATCC 49578. It holds 31 reactions and 23 genes.
The model file names no subsystems; reactions are grouped by the subsystem or pathway that their identifiers have in BiGG, VMH, KEGG or MetaCyc, so a group may be only a fragment of its pathway.

1. Arbutin 6-phosphate glucohydrolase (AB6PGH), EC 3.2.1.86
   Arbutin 6-phosphate + H2O -> D-Glucose 6-phosphate + Hydroquinone  (cytosol)
   Genes: WP_027875825.1 or WP_027875846.1 or WP_027875848.1 or WP_084545431.1

2. Phosphoglucomutase (PGMT), EC 5.4.2.5
   D-Glucose 1-phosphate <-> D-Glucose 6-phosphate  (cytosol)
   Genes: WP_027875594.1

3. N-acetyl-D-mannosamine kinase (AMANK), EC 2.7.1.60
   N-Acetyl-D-mannosamine + ATP -> N-Acetyl-D-mannosamine 6-phosphate + ADP + H+  (cytosol)
   Genes: WP_027875791.1

4. N-acetylmannosamine 6-phosphate epimerase (AMANAPEr), EC 5.1.3.9
   N-Acetyl-D-mannosamine 6-phosphate <-> N-Acetyl-D-glucosamine 6-phosphate  (cytosol)

5. N-acetylglucosamine-6-phosphate deacetylase (AGDC), EC 3.5.1.25
   N-Acetyl-D-glucosamine 6-phosphate + H2O -> Acetate + D-Glucosamine 6-phosphate  (cytosol)
   Genes: WP_027875875.1

6. Glucosamine-6-phosphate deaminase (G6PDA), EC 3.5.99.6
   D-Glucosamine 6-phosphate + H2O -> D-Fructose 6-phosphate + Ammonium  (cytosol)
   Genes: WP_027875874.1

7. D-fructose 6-phosphate phosphatase (F6PP)
   D-Fructose 6-phosphate + H2O -> D-Fructose + Phosphate  (cytosol)
   Genes: WP_027875865.1

8. Hexokinase (D-fructose:ATP) (HEX7), EC 2.7.1.4
   ATP + D-Fructose -> ADP + D-Fructose 6-phosphate + H+  (cytosol)
   Genes: WP_027875605.1

9. Mannose-6-phosphate isomerase (MAN6PI), EC 5.3.1.8
   D-Mannose 6-phosphate <-> D-Fructose 6-phosphate  (cytosol)
   Genes: WP_027875517.1

10. 6-phospho-beta-glucosidase (BGLA1)
   H2O + 6pgg c -> D-Glucose 6-phosphate + D-Glucose  (cytosol)
   Genes: WP_027875825.1

11. Deoxyribokinase (DRBK), EC 2.7.1.15
   ATP + Deoxyribose -> 2-Deoxy-D-ribose 5-phosphate + ADP + H+  (cytosol)

12. Deoxyribose-phosphate aldolase (DRPA), EC 4.1.2.4
   2-Deoxy-D-ribose 5-phosphate -> Acetaldehyde + Glyceraldehyde 3-phosphate  (cytosol)
   Genes: WP_027875739.1

13. Aldehyde dehydrogenase (acetaldehyde, NAD) (ALDD2x), EC 1.2.1.5
   Acetaldehyde + H2O + NAD+ -> Acetate + 2 H+ + NADH  (cytosol)
   Genes: WP_027875299.1

14. Tagatose-bisphosphate aldolase (TGBPA), EC 4.1.2.40
   D-Tagatose 1,6-biphosphate <-> Dihydroxyacetone phosphate + Glyceraldehyde 3-phosphate  (cytosol)

15. Glycerol-3-phosphate dehydrogenase (NADP) (G3PD2), EC 1.1.1.94
   Glycerol 3-phosphate + NADP+ <-> Dihydroxyacetone phosphate + H+ + NADPH  (cytosol)
   Genes: WP_027875245.1

16. Fatty acid oxidation (Butanoyl-CoA ) (FAO4)
   Butanoyl-CoA + FAD + H2O + NAD+ -> Acetoacetyl-CoA + FADH2 + H+ + NADH  (cytosol)

17. Beta-fructofuranosidase (FFSD), EC 3.2.1.26
   H2O + Sucrose 6-phosphate -> D-Fructose + D-Glucose 6-phosphate  (cytosol)
   Genes: WP_027875413.1 or WP_027875606.1

18. Fructose-1-phosphate kinase (FRUK), EC 2.7.1.56
   ATP + D-Fructose 1-phosphate -> ADP + D-Fructose 1,6-bisphosphate + H+  (cytosol)
   Genes: WP_027875224.1

19. Galactitol-1-phosphate dehydrogenase (GLTPD), EC 1.1.1.251, 1.1.1.
   Galactitol 1-phosphate + NAD+ <-> H+ + NADH + D-Tagatose 6-phosphate  (cytosol)

20. Phosphofructokinase (PFK_2), EC 2.7.1.56
   ATP + D-Tagatose 6-phosphate -> ADP + H+ + D-Tagatose 1,6-biphosphate  (cytosol)
   Genes: WP_027875218.1

21. Phosphomannomutase (PMANM), EC 5.4.2.8
   D-Mannose 1-phosphate <-> D-Mannose 6-phosphate  (cytosol)
   Genes: WP_027875740.1

22. Mannose 6-phosphate phosphatase (MN6PP)
   H2O + D-Mannose 6-phosphate -> D-Mannose + Phosphate  (cytosol)
   Genes: WP_027875865.1

23. Hexokinase (D-mannose:ATP) (HEX4), EC 2.7.1.7
   ATP + D-Mannose -> ADP + H+ + D-Mannose 6-phosphate  (cytosol)

24. Ribokinase (RBK), EC 2.7.1.15
   ATP + D-Ribose -> ADP + H+ + Alpha-D-Ribose 5-phosphate  (cytosol)

25. Sucrose hydrolyzing enzyme (SUCR), EC 3.2.1.48
   H2O + Sucrose -> D-Fructose + D-Glucose  (cytosol)
   Genes: WP_027875413.1 or WP_027875606.1

26. Trehalose-6-phosphate hydrolase (TRE6PH), EC 3.2.1.93
   H2O + Alpha,alpha'-Trehalose 6-phosphate -> D-Glucose 6-phosphate + D-Glucose  (cytosol)
   Genes: WP_027875365.1

27. Acetate-CoA ligase (ADP-forming) (ACCOAL), EC 6.2.1.13
   ATP + CoA + Propionate (n-C3:0) -> ADP + Phosphate + Propanoyl-CoA  (cytosol)

28. Phosphate acetyltransferase (PTA2), EC 2.3.1.8
   Phosphate + Propanoyl-CoA -> CoA + Propanoyl phosphate  (cytosol)
   Genes: WP_027875808.1

29. Propionate kinase (PPAKr), EC 2.7.2.15
   ADP + Propanoyl phosphate <-> ATP + Propionate (n-C3:0)  (cytosol)
   Genes: WP_027875807.1

30. Glycerol-3-phosphatase (G3PT), EC 3.1.3.21
   Glycerol 3-phosphate + H2O -> Glycerol + Phosphate  (cytosol)
   Genes: WP_027875865.1

31. Glycerol kinase (GLYK), EC 2.7.1.30
   ATP + Glycerol -> ADP + Glycerol 3-phosphate + H+  (cytosol)
   Genes: WP_027875544.1